A KEGG organism pathway
Organism: Janibacter indicus (Prokaryotes > Bacteria > Actinomycetota > Janibacter)
Projected from a reference pathway through KEGG orthologs, so not all of it need apply to this organism.

Genes
- ASJ30_08595: anthranilate synthase [K01657; EC 4.1.3.27]
- ASJ30_06680: phospho-2-dehydro-3-deoxyheptonate aldolase [K01626; EC 2.5.1.54]
- ASJ30_08340: branched chain amino acid ABC transporter substrate-binding protein [K01999]
- ASJ30_08345: ABC transporter permease [K01997]
- ASJ30_08350: branched-chain amino acid ABC transporter permease [K01998]
- ASJ30_08355: ABC transporter ATP-binding protein [K01995]
- ASJ30_08360: ABC transporter ATP-binding protein [K01996]
- ASJ30_02595: AMP-dependent synthetase [K01897; EC 6.2.1.3]
- ASJ30_02625: acyl-CoA synthetase [K01897; EC 6.2.1.3]
- ASJ30_04515: long-chain fatty acid--CoA ligase [K01897; EC 6.2.1.3]
- ASJ30_05485: AMP-dependent synthetase [K01897; EC 6.2.1.3]
- ASJ30_06620: long-chain fatty acid--CoA ligase [K01897; EC 6.2.1.3]
- ASJ30_15445: long-chain fatty acid--CoA ligase [K01897; EC 6.2.1.3]
- ASJ30_13155: Crp/Fnr family transcriptional regulator [K10914]
- ASJ30_11760: bifunctional diaminohydroxyphosphoribosylaminopyrimidine deaminase/5-amino-6-(5-phosphoribosylamino)uracil reductase [K11752; EC 3.5.4.26, 1.1.1.193]
- ASJ30_11710: hypothetical protein [K09936]
- ASJ30_03310: peptide ABC transporter substrate-binding protein [K15580]
- ASJ30_03315: ABC transporter permease [K15581]
- ASJ30_03320: peptide ABC transporter permease [K15582]
- ASJ30_03325: methionine ABC transporter ATP-binding protein [K15583]
- ASJ30_03330: peptide ABC transporter ATP-binding protein [K10823]
- ASJ30_03355: peptide ABC transporter substrate-binding protein [K02035]
- ASJ30_03365: hypothetical protein [K02035]
- ASJ30_03350: peptide ABC transporter permease [K02033]
- ASJ30_03345: ABC transporter permease [K02034]
- ASJ30_03340: dipeptide/oligopeptide/nickel ABC transporter ATP-binding protein [K02031]
- ASJ30_03335: dipeptide/oligopeptide/nickel ABC transporter ATP-binding protein [K02032]
- ASJ30_16345: preprotein translocase YidC [K03217]
- ASJ30_02710: preprotein translocase subunit SecE [K03073]
- ASJ30_08295: preprotein translocase subunit SecG [K03075]
- ASJ30_02920: preprotein translocase subunit SecY [K03076]
- ASJ30_07290: preprotein translocase subunit YajC [K03210]
- ASJ30_11075: preprotein translocase subunit SecA [K03070; EC 7.4.2.8]
- ASJ30_04920: signal recognition particle-docking protein FtsY [K03110]
- ASJ30_04955: signal recognition particle [K03106; EC 3.6.5.4]

The pathway described above: Quorum sensing - Janibacter indicus
KEGG pathway jte02024
Class: Cellular Processes > Cellular community - prokaryotes
